EMBL GEMs Bradyrhizobium lablabi GAS522: Inorganic Ion Transport and Metabolism
Organism: Bradyrhizobium lablabi GAS522
38 reactions and 32 genes.
The model file names no subsystems; reactions are grouped by the subsystem or pathway that their identifiers have in BiGG, VMH, KEGG or MetaCyc, so a group may be only a fragment of its pathway.

reaction | equation | compartment | EC | gene rule | PMID
Arsenate reductase | Arsenate + 2 Reduced glutathione => Arsenite + Oxidized glutathione + H2O | cytosol | 1.20.4.1 | WP_074828609.1 | -
Chloride transport out via proton antiport (2:1) (periplasm) | H+ [cytosol] + 2 Chloride [periplasm] => 2 Chloride [cytosol] + H+ [periplasm] | several | - | - | -
Copper transport in via permease (no H+) | Cu2+ [periplasm] => Cu2+ [cytosol] | several | - | - | -
FMNH2-dependent monooxygenase | Reduced FMN + Isethionic acid + O2 => FMN + Glycolaldehyde + H+ + H2O + Sulfite | cytosol | 1.14.14.5 | WP_074824224.1 | -
FMNH2-dependent monooxygenase (methanesulfonate) | Reduced FMN + Methanesulfonate + O2 => Formaldehyde + FMN + H+ + H2O + Sulfite | cytosol | 1.14.14.5 | WP_074824224.1 | -
FMNH2-dependent monooxygenase (ethanesulfonate) | Ethanesulfonate + Reduced FMN + O2 => Acetaldehyde + FMN + H+ + H2O + Sulfite | cytosol | - | WP_074824224.1 | -
FMNH2-dependent monooxygenase (butanesulfonate) | Butanesulfonate + Reduced FMN + O2 => Butanal + FMN + H+ + H2O + Sulfite | cytosol | 1.14.14.5 | WP_074824224.1 | -
FMNH2-dependent monooxygenase (sulfoacetate) | Reduced FMN + O2 + Sulfoacetate => FMN + Glyoxylate + H+ + H2O + Sulfite | cytosol | - | WP_074824224.1 | -
Fe-enterobactin transport via ABC system (periplasm) | ATP [cytosol] + H2O [cytosol] + Fe-enterobactin [periplasm] => ADP [cytosol] + Fe-enterobactin [cytosol] + H+ [cytosol] + Phosphate [cytosol] | several | 3.6.3.34 | - | -
Fe-enterobactin reduction (Fe(III)-unloading) | FADH2 + 2 Fe-enterobactin => 2 Enterochelin + FAD + 2 Fe2+ + 2 H+ | cytosol | - | - | -
Iron (Fe+2) transport out via proton antiport (periplasm) | Fe2+ [cytosol] + H+ [periplasm] => H+ [cytosol] + Fe2+ [periplasm] | several | - | WP_074827112.1 | -
Iron (II) transport via ABC system (periplasm) | ATP [cytosol] + H2O [cytosol] + Fe2+ [periplasm] => ADP [cytosol] + Fe2+ [cytosol] + H+ [cytosol] + Phosphate [cytosol] | several | - | WP_074815276.1 | -
Enterochelin transport (secretion periplasm) | Enterochelin [periplasm] + H+ [periplasm] => H+ [cytosol] + Enterochelin [extracellular space] | several | - | WP_074822467.1 or WP_074829488.1 | -
Magnesium (+2) transport in via diffusion | Magnesium [periplasm] => Magnesium [cytosol] | several | - | WP_074825502.1 | -
Magnesium (Mg+2) ABC transporter (ubtake, periplasm) | ATP [cytosol] + H2O [cytosol] + Magnesium [periplasm] => ADP [cytosol] + H+ [cytosol] + Magnesium [cytosol] + Phosphate [cytosol] | several | 3.6.3.2 | WP_074829522.1 or WP_074831662.1 | -
Manganese (Mn+2) transport out via proton antiport (periplasm) | Mn2+ [cytosol] + H+ [periplasm] => H+ [cytosol] + Mn2+ [periplasm] | several | - | WP_074814084.1 or WP_074820238.1 or WP_074827112.1 | -
Molybdate transport via ABC system (periplasm) | ATP [cytosol] + H2O [cytosol] + Molybdate [periplasm] => ADP [cytosol] + H+ [cytosol] + Molybdate [cytosol] + Phosphate [cytosol] | several | 3.6.3.29 | (WP_074820195.1 and WP_074820197.1 and WP_074820199.1) or (WP_074819615.1 and WP_074831237.1 and WP_074831239.1 and WP_079586075.1) | -
Sodium transport out via proton antiport (cytoplasm to periplasm) | Sodium [cytosol] + H+ [periplasm] => H+ [cytosol] + Sodium [periplasm] | several | - | WP_074817995.1 or WP_074828995.1 | -
Ammonia reversible transport (periplasm) | Ammonium [periplasm] <=> Ammonium [cytosol] | several | - | WP_074814276.1 or WP_074821200.1 (can also be spontaneous) | -
Phosphate reversible transport via symport (periplasm) | H+ [periplasm] + Phosphate [periplasm] <=> H+ [cytosol] + Phosphate [cytosol] | several | - | WP_074826803.1 or WP_074828633.1 | -
Phosphate transport via ABC system (uptake, periplasm) | ATP [cytosol] + H2O [cytosol] + Phosphate [periplasm] => ADP [cytosol] + H+ [cytosol] + 2 Phosphate [cytosol] | several | 3.6.3.27 | WP_074822467.1 and WP_074822470.1 and WP_074822474.1 and WP_074822477.1 | -
Salmochelin S4 Fe III transport via ABC system periplasm | ATP [cytosol] + H2O [cytosol] + Salmochelin-S4-Fe-III [periplasm] => ADP [cytosol] + H+ [cytosol] + Phosphate [cytosol] + Salmochelin-S4-Fe-III [cytosol] | several | - | - | -
Salmochelin S4 Fe III reduction Fe III unloading | FADH2 + 2 Salmochelin-S4-Fe-III => FAD + 2 Fe2+ + 2 H+ + 2 Salmochelin-S4 | cytosol | - | - | -
Salmochelin S4 transport secretion periplasm | H+ [periplasm] + Salmochelin-S4 [periplasm] => H+ [cytosol] + Salmochelin-S4 [extracellular space] | several | - | - | -
Sulfate transport in via proton symport (periplasm to cytoplasm) | H+ [periplasm] + Sulfate [periplasm] => H+ [cytosol] + Sulfate [cytosol] | several | - | WP_074822137.1 | -
Sulfate transport via ABC system (periplasm) | ATP [cytosol] + H2O [cytosol] + Sulfate [periplasm] => ADP [cytosol] + H+ [cytosol] + Phosphate [cytosol] + Sulfate [cytosol] | several | 3.6.3.25 | (WP_074820195.1 and WP_074820197.1 and WP_074820199.1) or (WP_074819615.1 and WP_074831237.1 and WP_074831239.1 and WP_079586075.1) | -
Thiosulfate transport via ABC system (periplasm) | ATP [cytosol] + H2O [cytosol] + Thiosulfate [periplasm] => ADP [cytosol] + H+ [cytosol] + Phosphate [cytosol] + Thiosulfate [cytosol] | several | 3.6.3.25 | WP_074819615.1 and WP_074831237.1 and WP_074831239.1 and WP_079586075.1 | -
Cadmium (Cd+2) transport out via proton antiport (periplasm) | Cadmium [cytosol] + H+ [periplasm] => H+ [cytosol] + Cadmium [periplasm] | several | - | WP_074814084.1 or WP_074820238.1 or WP_074827112.1 | -
Cadmium (+2) transport in via permease (no H+) | Cadmium [periplasm] => Cadmium [cytosol] | several | - | - | -
Cobalt (Co+2) transport out via proton antiport (periplasm) | Co2+ [cytosol] + H+ [periplasm] => H+ [cytosol] + Co2+ [periplasm] | several | - | WP_074814084.1 or WP_074820238.1 or WP_074827112.1 | -
Cobalt transport in via permease (no H+) | Co2+ [periplasm] => Co2+ [cytosol] | several | - | WP_074825502.1 | -
Potassium ABC transporter (periplasm) | ATP [cytosol] + H2O [cytosol] + Potassium [periplasm] => ADP [cytosol] + H+ [cytosol] + Potassium [cytosol] + Phosphate [cytosol] | several | 3.6.3.12 | WP_074818387.1 and WP_074818392.1 and WP_074818395.1 | -
Potassium transport out via proton antiport (periplasm) | Potassium [cytosol] + H+ [periplasm] => H+ [cytosol] + Potassium [periplasm] | several | - | WP_074817995.1 | -
Potassium transport in via proton symport (periplasm) | H+ [periplasm] + Potassium [periplasm] => H+ [cytosol] + Potassium [cytosol] | several | - | WP_074828088.1 | -
Nickle (Ni+2) transport out via proton antiport (periplasm) | Nickel [cytosol] + H+ [periplasm] => H+ [cytosol] + Nickel [periplasm] | several | - | WP_074814084.1 or WP_074820238.1 or WP_074827112.1 | -
Nickel (+2) transport in via permease (no H+) | Nickel [periplasm] => Nickel [cytosol] | several | - | WP_074825502.1 | -
Zinc (Zn+2) transport out via proton antiport (periplasm) | Zinc [cytosol] + H+ [periplasm] => H+ [cytosol] + Zinc [periplasm] | several | - | WP_074814084.1 or WP_074820238.1 or WP_074827112.1 | -
Zinc transport in via permease (no H+) | Zinc [periplasm] => Zinc [cytosol] | several | - | - | -

Genes: WP_074828609.1, WP_074814084.1, WP_074820238.1, WP_074827112.1, WP_074825502.1, WP_074824224.1, WP_074815276.1, WP_074822467.1, WP_074829488.1, WP_074818387.1, WP_074818392.1, WP_074818395.1, WP_074828088.1, WP_074817995.1, WP_074829522.1, WP_074831662.1, WP_074820195.1, WP_074820197.1, WP_074820199.1, WP_074819615.1, WP_074831237.1, WP_074831239.1, WP_079586075.1, WP_074828995.1, WP_074814276.1, WP_074821200.1, WP_074826803.1, WP_074828633.1, WP_074822470.1, WP_074822474.1, WP_074822477.1, WP_074822137.1